MapMan bin: Vesicle trafficking > post-Golgi trafficking > vesicle tethering > GARP/EARP complexes > component VPS52/POK
Species: Avicennia marina
Database: MapMan bin assignment (PLAZA 5.0)
Identifier: 22.3.4.8.2
Parent bin: Vesicle trafficking > post-Golgi trafficking > vesicle tethering > GARP/EARP complexes

Genes assigned to this bin (1):
- MSTRG.22475
